L-homocysteine biosynthesis in Ottowia beijingensis

Class: Amino-acid biosynthesis. Proteins placed by automatic annotation (unreviewed entries).

Sub-pathway: L-homocysteine from S-adenosyl-L-homocysteine
Step 1 of 1: adenosylhomocysteinase (EC 3.13.2.1). Genes: ahcY (H0I39_12460, A0A853IX18)
  S-adenosyl-L-homocysteine + H2O = L-homocysteine + adenosine [RHEA:21708]
